A KEGG organism pathway
Organism: Aspergillus puulaauensis (Eukaryotes > Fungi > Ascomycetes > Eurotiomycetes)
Genes are placed on KEGG's reference pathway by orthology. The organism may not use every step.

## Reactions
  Cyanamide => Urea. Urea <=> Cyanamide + H2O (R00778, EC 4.2.1.69). Catalysed by cyanamide hydratase: APUU_50241S, APUU_51435S.
  Urea => CO2. Urea + H2O <=> CO2 + 2 Ammonia (R00131, EC 3.5.1.5). Catalysed by urease: URE1_1 (APUU_11623A), URE1_2 (APUU_50264A).
  Urea => Urea-1-carboxylate. ATP + Urea + HCO3- <=> ADP + Orthophosphate + Urea-1-carboxylate (R00774, EC 6.3.4.6). Catalysed by urea/guanidine carboxylase: APUU_50920A.
  Urea => HCO3-. Urea + 2 H2O <=> HCO3- + 2 Ammonia (R13420, EC 3.5.1.5). Catalysed by urease: URE1_1, URE1_2.
  ATP + Guanidine + HCO3- <=> ADP + Orthophosphate + Carboxyguanidine (R13626, EC 6.3.4.26). Catalysed by urea/guanidine carboxylase: APUU_50920A.

The pathway described above: Atrazine degradation - Aspergillus puulaauensis
KEGG pathway apuu00791
Class: Metabolism > Xenobiotics biodegradation and metabolism
